IMP biosynthesis via de novo pathway in Massilia psychrophila

Class: Purine metabolism. Proteins placed by automatic annotation (unreviewed entries).

Sub-pathway: IMP from 5-formamido-1-(5-phospho-D-ribosyl)imidazole-4-carboxamide
Step 1 of 1: IMP cyclohydrolase (EC 3.5.4.10); phosphoribosylaminoimidazolecarboxamide formyltransferase (EC 2.1.2.3). Genes: purH (CR103_09220, A0A2G8T360)
  IMP + H2O = 5-formamido-1-(5-phospho-D-ribosyl)imidazole-4-carboxamide [RHEA:18445]
  (6R)-10-formyltetrahydrofolate + 5-amino-1-(5-phospho-beta-D-ribosyl)imidazole-4-carboxamide = 5-formamido-1-(5-phospho-D-ribosyl)imidazole-4-carboxamide + (6S)-5,6,7,8-tetrahydrofolate [RHEA:22192]

Sub-pathway: N(1)-(5-phospho-D-ribosyl)glycinamide from 5-phospho-alpha-D-ribose 1-diphosphate
Step 1 of 2: amidophosphoribosyltransferase (EC 2.4.2.14). Genes: purF (CR103_05600, A0A2G8T3R7)
  5-phospho-beta-D-ribosylamine + L-glutamate + diphosphate = 5-phospho-alpha-D-ribose 1-diphosphate + L-glutamine + H2O [RHEA:14905]
Step 2 of 2: phosphoribosylamine--glycine ligase (EC 6.3.4.13). Genes: purD (CR103_07090, A0A2G8T2Z9)
  5-phospho-beta-D-ribosylamine + glycine + ATP = N(1)-(5-phospho-beta-D-ribosyl)glycinamide + ADP + phosphate + H(+) [RHEA:17453]

Sub-pathway: N(2)-formyl-N(1)-(5-phospho-D-ribosyl)glycinamide from N(1)-(5-phospho-D-ribosyl)glycinamide (10-formyl THF route)
Step 1 of 1: phosphoribosylglycinamide formyltransferase 1 (EC 2.1.2.2). Genes: purN (CR103_09950, A0A2G8T213)
  N(1)-(5-phospho-beta-D-ribosyl)glycinamide + (6R)-10-formyltetrahydrofolate = N(2)-formyl-N(1)-(5-phospho-beta-D-ribosyl)glycinamide + (6S)-5,6,7,8-tetrahydrofolate + H(+) [RHEA:15053]

Sub-pathway: N(2)-formyl-N(1)-(5-phospho-D-ribosyl)glycinamide from N(1)-(5-phospho-D-ribosyl)glycinamide (formate route)
Step 1 of 1: phosphoribosylglycinamide formyltransferase 2 (EC 6.3.1.21). Genes: purT (CR103_20245, A0A2G8SW98)
  N(1)-(5-phospho-beta-D-ribosyl)glycinamide + formate + ATP = N(2)-formyl-N(1)-(5-phospho-beta-D-ribosyl)glycinamide + ADP + phosphate + H(+) [RHEA:24829]

Sub-pathway: 5-amino-1-(5-phospho-D-ribosyl)imidazole from N(2)-formyl-N(1)-(5-phospho-D-ribosyl)glycinamide
Step 1 of 2: phosphoribosylformylglycinamidine synthase (EC 6.3.5.3). Genes: purL (CR103_08650, A0A2G8T2Q9)
  N(2)-formyl-N(1)-(5-phospho-beta-D-ribosyl)glycinamide + L-glutamine + ATP + H2O = 2-formamido-N(1)-(5-O-phospho-beta-D-ribosyl)acetamidine + L-glutamate + ADP + phosphate + H(+) [RHEA:17129]
Step 2 of 2: phosphoribosylformylglycinamidine cyclo-ligase (EC 6.3.3.1). Genes: purM (CR103_00785, A0A2G8T6D9)
  2-formamido-N(1)-(5-O-phospho-beta-D-ribosyl)acetamidine + ATP = 5-amino-1-(5-phospho-beta-D-ribosyl)imidazole + ADP + phosphate + H(+) [RHEA:23032]

Sub-pathway: 5-amino-1-(5-phospho-D-ribosyl)imidazole-4-carboxylate from 5-amino-1-(5-phospho-D-ribosyl)imidazole (N5-CAIR route)
Step 1 of 2: 5-(carboxyamino)imidazole ribonucleotide synthase (EC 6.3.4.18). Genes: purK (CR103_00920, A0A2G8T7H7)
  5-amino-1-(5-phospho-beta-D-ribosyl)imidazole + hydrogencarbonate + ATP = 5-carboxyamino-1-(5-phospho-D-ribosyl)imidazole + ADP + phosphate + 2 H(+) [RHEA:19317]
Step 2 of 2: 5-(carboxyamino)imidazole ribonucleotide mutase (EC 5.4.99.18). Genes: purE (CR103_00915, A0A2G8T6E7)
  5-carboxyamino-1-(5-phospho-D-ribosyl)imidazole + H(+) = 5-amino-1-(5-phospho-D-ribosyl)imidazole-4-carboxylate [RHEA:13193]

Sub-pathway: 5-amino-1-(5-phospho-D-ribosyl)imidazole-4-carboxamide from 5-amino-1-(5-phospho-D-ribosyl)imidazole-4-carboxylate
Step 1 of 2: phosphoribosylaminoimidazolesuccinocarboxamide synthase (EC 6.3.2.6). Genes: purC (CR103_00910, A0A2G8T6F4)
  5-amino-1-(5-phospho-D-ribosyl)imidazole-4-carboxylate + L-aspartate + ATP = (2S)-2-[5-amino-1-(5-phospho-beta-D-ribosyl)imidazole-4-carboxamido]succinate + ADP + phosphate + 2 H(+) [RHEA:22628]
Step 2 of 2: adenylosuccinate lyase (EC 4.3.2.2). Genes: CR103_00250 (A0A2G8T728)
  (2S)-2-[5-amino-1-(5-phospho-beta-D-ribosyl)imidazole-4-carboxamido]succinate = 5-amino-1-(5-phospho-beta-D-ribosyl)imidazole-4-carboxamide + fumarate [RHEA:23920]
  N(6)-(1,2-dicarboxyethyl)-AMP = fumarate + AMP [RHEA:16853]

Sub-pathway: formate from 10-formyl-5,6,7,8-tetrahydrofolate
Step 1 of 1: formyltetrahydrofolate deformylase (EC 3.5.1.10). Genes: purU (CR103_04125, A0A2G8T4G4)
  (6R)-10-formyltetrahydrofolate + H2O = (6S)-5,6,7,8-tetrahydrofolate + formate + H(+) [RHEA:19833]
